MapMan bin: RNA biosynthesis > organelle machinery > RNA polymerase activities > plastid-encoded RNA polymerase (PEP) complex > regulatory co-factor components > FSD2-interacting component PRDA1
Species: Fragaria vesca
Database: MapMan bin assignment (PLAZA 5.0)
Identifier: 15.6.1.2.3.10
Parent bin: RNA biosynthesis > organelle machinery > RNA polymerase activities > plastid-encoded RNA polymerase (PEP) complex > regulatory co-factor components

Genes assigned to this bin (1):
- FvH4_2g17800
